One subsystem of AGORA2 Helicobacter fennelliae NCTC13102, a genome-scale metabolic model of Helicobacter fennelliae NCTC13102, version 2.01: 8 reactions and 7 genes.
Reactions are grouped by the subsystem they have in other AGORA2 strains.

1. anthranilate synthase, EC 4.1.3.27
   chorismate + L-glutamine → anthranilate + L-glutamate + H+ + Pyruvate  (cytoplasm)
   Genes: DRZ97_RS08440 and DRZ97_RS08445

2. anthranilate phosphoribosyltransferase, EC 2.4.2.18
   anthranilate + 5-Phospho-alpha-D-ribose 1-diphosphate → Diphosphate + N-(5-Phospho-D-ribosyl)anthranilate  (cytoplasm)
   Genes: DRZ97_RS08450

3. phosphoribosylanthranilate isomerase, EC 5.3.1.24
   N-(5-Phospho-D-ribosyl)anthranilate ⇌ 1-(2-Carboxyphenylamino)-1-deoxy-D-ribulose 5-phosphate  (cytoplasm)
   Genes: DRZ97_RS08460

4. indole-3-glycerol-phosphate synthase, EC 4.1.1.48
   1-(2-Carboxyphenylamino)-1-deoxy-D-ribulose 5-phosphate + H+ → C-(3-Indolyl)-glycerol 3-phosphate + CO2 + H2O  (cytoplasm)
   Genes: DRZ97_RS08455

5. tryptophan synthase (indoleglycerol phosphate), EC 4.2.1.20
   C-(3-Indolyl)-glycerol 3-phosphate + L-serine → Glyceraldehyde 3-phosphate + H2O + L-tryptophan  (cytoplasm)
   Genes: DRZ97_RS08470 and DRZ97_RS08465

6. (1S,2R)-1-C-(indol-3-yl)glycerol 3-phosphate, EC 4.2.1.20
   C-(3-Indolyl)-glycerol 3-phosphate ⇌ Glyceraldehyde 3-phosphate + Indole  (cytoplasm)
   Genes: DRZ97_RS08465 and DRZ97_RS08470

7. tryptophan synthase (indole), EC 4.2.1.122, 4.2.1.20
   Indole + L-serine → H2O + L-tryptophan  (cytoplasm)
   Genes: DRZ97_RS08470 and DRZ97_RS08465

8. anthranilate synthase 2, EC 4.1.3.27
   chorismate + Ammonium → anthranilate + H2O + H+ + Pyruvate  (cytoplasm)
   Genes: DRZ97_RS08445 and DRZ97_RS08440

Subsystem: Tryptophan metabolism